Organism: Gossypium hirsutum
Source: MapMan bin assignment (PLAZA 5.0)

Subunit alpha (2):
Gohir.A05G286100, Gohir.D05G287100

Subunit beta (3):
Gohir.A09G026200, Gohir.D10G225700, Gohir.A10G216800

MapMan bin: Protein modification > lipidation > Cys-linked prenylation > type-I protein prenyltransferase heterodimer
Identifier: 18.3.2.1
Parent bin: Protein modification > lipidation > Cys-linked prenylation
Child terms with annotated genes: Protein modification > lipidation > Cys-linked prenylation > type-I protein prenyltransferase heterodimer > subunit alpha (2); Protein modification > lipidation > Cys-linked prenylation > type-I protein prenyltransferase heterodimer > subunit beta (3)
